Cyanoamino acid metabolism - Pigmentiphaga aceris
KEGG pathway pacr00460
Organism: Pigmentiphaga aceris (Prokaryotes > Bacteria > Betaproteobacteria > Pigmentiphaga)
Derived from the reference map by orthology, which does not show that the pathway is active here.
Class: Metabolism > Metabolism of other amino acids

## Reactions
Formamide => Ammonia. Formamide + H2O <=> Formate + Ammonia (R00524, EC 3.5.1.49). Catalysed by formamidase: FXN63_01825.
alpha-Aminopropiononitrile => Alanine. alpha-Aminopropiononitrile + 2 H2O <=> Alanine + Ammonia (R03542, EC 3.5.5.1). Catalysed by nitrilase: FXN63_25690, FXN63_05010.
gamma-Amino-gamma-cyanobutanoate => Glutamate. gamma-Amino-gamma-cyanobutanoate + 2 H2O <=> Glutamate + Ammonia (R01887, EC 3.5.5.1). Catalysed by nitrilase: FXN63_25690, FXN63_05010.
L-Asparagine => L-Aspartate. L-Asparagine + H2O <=> L-Aspartate + Ammonia (R00485, EC 3.5.1.1). Catalysed by L-asparaginase: FXN63_01560, FXN63_09345; L-asparaginase / beta-aspartyl-peptidase: FXN63_00285.
3-Cyano-L-alanine => gamma-Glutamyl-beta-cyanoalanine. 3-Cyano-L-alanine + L-Glutamate <=> gamma-Glutamyl-beta-cyanoalanine + H2O (R03970, EC 2.3.2.2). Catalysed by gamma-glutamyltranspeptidase / glutathione hydrolase: ggt (FXN63_00410), FXN63_19575, FXN63_07885, ggt (FXN63_08280), FXN63_23630.
3-Aminopropiononitrile => gamma-Glutamyl-beta-aminopropiononitrile. 3-Aminopropiononitrile + L-Glutamate <=> gamma-Glutamyl-beta-aminopropiononitrile + H2O (R03971, EC 2.3.2.2). Catalysed by gamma-glutamyltranspeptidase / glutathione hydrolase: ggt, FXN63_19575, FXN63_07885, FXN63_23630.
Dhurrin => (S)-4-Hydroxymandelonitrile. Dhurrin + H2O <=> (S)-4-Hydroxymandelonitrile + beta-D-Glucose (R10035, EC 3.2.1.21). Catalysed by beta-glucosidase: bglX (FXN63_18550).
Glycine <=> L-Serine. 5,10-Methylenetetrahydrofolate + Glycine + H2O <=> Tetrahydrofolate + L-Serine (R00945, EC 2.1.2.1). Catalysed by glycine hydroxymethyltransferase: FXN63_04080.
Prunasin => Mandelonitrile. Prunasin + H2O <=> Mandelonitrile + D-Glucose (R02558, EC 3.2.1.21). Catalysed by beta-glucosidase: bglX.
Amygdalin => Prunasin. Prunasin + D-Glucose <=> Amygdalin + H2O (R02985, EC 3.2.1.21). Catalysed by beta-glucosidase: bglX.
Lotaustralin => (2R)-2-Hydroxy-2-methylbutanenitrile. Lotaustralin + H2O <=> (2R)-2-Hydroxy-2-methylbutanenitrile + beta-D-Glucose (R10039, EC 3.2.1.21). Catalysed by beta-glucosidase: bglX.
Linamarin => Acetone cyanohydrin. Linamarin + H2O <=> Acetone cyanohydrin + beta-D-Glucose (R10040, EC 3.2.1.21). Catalysed by beta-glucosidase: bglX.
